Organism: Metallosphaera yellowstonensis MK1. Proteins placed by automatic annotation (unreviewed entries).

Sub-pathway: L-tryptophan from chorismate
Step 1 of 5: anthranilate synthase (EC 4.1.3.27). Genes: MetMK1DRAFT_00028340 (H2C8C6)
  chorismate + L-glutamine = anthranilate + pyruvate + L-glutamate + H(+) [RHEA:21732]
Step 2 of 5: anthranilate phosphoribosyltransferase (EC 2.4.2.18). Genes: trpD (MetMK1DRAFT_00028360, H2C8C8)
  N-(5-phospho-beta-D-ribosyl)anthranilate + diphosphate = 5-phospho-alpha-D-ribose 1-diphosphate + anthranilate [RHEA:11768]
Step 3 of 5: phosphoribosylanthranilate isomerase (EC 5.3.1.24). Genes: trpF (MetMK1DRAFT_00028350, H2C8C7)
  N-(5-phospho-beta-D-ribosyl)anthranilate = 1-(2-carboxyphenylamino)-1-deoxy-D-ribulose 5-phosphate [RHEA:21540]
Step 4 of 5: indole-3-glycerol-phosphate synthase (EC 4.1.1.48). Genes: trpC (MetMK1DRAFT_00028320, H2C8C4)
  1-(2-carboxyphenylamino)-1-deoxy-D-ribulose 5-phosphate + H(+) = (1S,2R)-1-C-(indol-3-yl)glycerol 3-phosphate + CO2 + H2O [RHEA:23476]
Step 5 of 5: tryptophan synthase (EC 4.2.1.20). Genes: trpB (MetMK1DRAFT_00009830, H2C2K9), trpA (MetMK1DRAFT_00028370, H2C8C9), trpB (MetMK1DRAFT_00028380, H2C8D0)
  (1S,2R)-1-C-(indol-3-yl)glycerol 3-phosphate + L-serine = D-glyceraldehyde 3-phosphate + L-tryptophan + H2O [RHEA:10532]

Pathway: L-tryptophan biosynthesis (amino-acid biosynthesis) in Metallosphaera yellowstonensis MK1.
